Organism: Secale cereale
Source: MapMan bin assignment (PLAZA 5.0)

Genes assigned to this bin (2):
- GWHGASIY000028
- GWHGASIY007767

MapMan bin: Cellular respiration > oxidative phosphorylation > alternative NAD(P)H dehydrogenase activities > type-II NAD(P)H dehydrogenase activities > NAD(P)H dehydrogenase (NDA)
Identifier: 2.4.2.1.1
Parent bin: Cellular respiration > oxidative phosphorylation > alternative NAD(P)H dehydrogenase activities > type-II NAD(P)H dehydrogenase activities
